Riboflavin biosynthesis in Psychromicrobium lacuslunae

Class: Cofactor biosynthesis. Proteins placed by automatic annotation (unreviewed entries).

Sub-pathway: 2-hydroxy-3-oxobutyl phosphate from D-ribulose 5-phosphate
Step 1 of 1: 3,4-dihydroxy-2-butanone-4-phosphate synthase (EC 4.1.99.12). Genes: ribB (UM93_03515, A0A0D4BWH9)
  D-ribulose 5-phosphate = (2S)-2-hydroxy-3-oxobutyl phosphate + formate + H(+) [RHEA:18457]

Sub-pathway: 5-amino-6-(D-ribitylamino)uracil from GTP
Step 1 of 4: GTP cyclohydrolase II (EC 3.5.4.25). Genes: ribA (UM93_03520, A0A0D4BWW5)
  GTP + 4 H2O = 2,5-diamino-6-hydroxy-4-(5-phosphoribosylamino)-pyrimidine + formate + 2 phosphate + 3 H(+) [RHEA:23704]

Sub-pathway: riboflavin from 2-hydroxy-3-oxobutyl phosphate and 5-amino-6-(D-ribitylamino)uracil
Step 1 of 2: 6,7-dimethyl-8-ribityllumazine synthase (EC 2.5.1.78). Genes: ribH (UM93_03525, A0A0D4BWW7)
  (2S)-2-hydroxy-3-oxobutyl phosphate + 5-amino-6-(D-ribitylamino)uracil = 6,7-dimethyl-8-(1-D-ribityl)lumazine + phosphate + 2 H2O + H(+) [RHEA:26152]
